A KEGG organism pathway
Organism: Limosilactobacillus frumenti (Prokaryotes > Bacteria > Bacilli > Limosilactobacillus)
Genes are placed on KEGG's reference pathway by orthology. The organism may not use every step.

Reaction sequence 1
1. UDP => dUDP. dUDP + Thioredoxin disulfide + H2O <=> Thioredoxin + UDP (R02018, EC 1.17.4.1). Catalysed by ribonucleoside-diphosphate reductase alpha chain: nrdE (LF145_01740); ribonucleoside-diphosphate reductase beta chain: nrdF (LF145_01735).
2. dUDP <=> dUTP. ATP + dUDP <=> ADP + dUTP (R02331, EC 2.7.4.6). Catalysed by nucleoside-diphosphate kinase: LF145_01060.
3. dUTP => dUMP. dUTP + H2O <=> dUMP + Diphosphate (R02100, EC 3.6.1.23). Catalysed by dUTP diphosphatase: LF145_01600.
4. dUMP => dTMP. dUMP + 5,10-Methylenetetrahydrofolate <=> Dihydrofolate + dTMP (R02101, EC 2.1.1.45). Catalysed by thymidylate synthase: LF145_03920.
5. dTMP => dTDP. ATP + dTMP <=> ADP + dTDP (R02094, EC 2.7.4.9). Catalysed by dTMP kinase: LF145_01780.
6. dTDP <=> dTTP. ATP + dTDP <=> ADP + dTTP (R02093, EC 2.7.4.6). Catalysed by nucleoside-diphosphate kinase: LF145_01060.

Reaction sequence 2
1. UMP <=> UDP. ATP + UMP <=> ADP + UDP (R00158, EC 2.7.4.22). Catalysed by uridylate kinase: LF145_03535.
2. UDP <=> UTP. ATP + UDP <=> ADP + UTP (R00156, EC 2.7.4.6). Catalysed by nucleoside-diphosphate kinase: LF145_01060.
3. UTP => CTP. ATP + UTP + Ammonia <=> ADP + Orthophosphate + CTP (R00571, EC 6.3.4.2). Catalysed by CTP synthase: LF145_01210. Alternatively: ATP + UTP + L-Glutamine + H2O <=> ADP + Orthophosphate + CTP + L-Glutamate (R00573, EC 6.3.4.2). Catalysed by CTP synthase: LF145_01210.
4. CTP <=> CDP. ATP + CDP <=> ADP + CTP (R00570, EC 2.7.4.6). Catalysed by nucleoside-diphosphate kinase: LF145_01060.

Reaction sequence 3
1. ADP => dADP. dADP + Thioredoxin disulfide + H2O <=> Thioredoxin + ADP (R02017, EC 1.17.4.1). Catalysed by ribonucleoside-diphosphate reductase alpha chain: nrdE; ribonucleoside-diphosphate reductase beta chain: nrdF.
2. dADP => dATP. ATP + dADP <=> ADP + dATP (R01137, EC 2.7.4.6). Catalysed by nucleoside-diphosphate kinase: LF145_01060.
3. New starting compound: GDP => dGDP. dGDP + Thioredoxin disulfide + H2O <=> GDP + Thioredoxin (R02019, EC 1.17.4.1). Catalysed by ribonucleoside-diphosphate reductase alpha chain: nrdE; ribonucleoside-diphosphate reductase beta chain: nrdF.
4. dGDP => dGTP. ATP + dGDP <=> ADP + dGTP (R01857, EC 2.7.4.6). Catalysed by nucleoside-diphosphate kinase: LF145_01060.
5. New starting compound: CDP => dCDP. dCDP + Thioredoxin disulfide + H2O <=> Thioredoxin + CDP (R02024, EC 1.17.4.1). Catalysed by ribonucleoside-diphosphate reductase alpha chain: nrdE; ribonucleoside-diphosphate reductase beta chain: nrdF.
6. dCDP <=> dCTP. ATP + dCDP <=> ADP + dCTP (R02326, EC 2.7.4.6). Catalysed by nucleoside-diphosphate kinase: LF145_01060.
7. New starting compound: UDP => dUDP. Reaction R02018 (nrdE, nrdF), as in step 1 of reaction sequence 1.
8. dUDP <=> dUTP. Reaction R02331 (LF145_01060), as in step 2 of reaction sequence 1.

Reaction sequence 4
1. L-Glutamine => Carbamoyl phosphate. 2 ATP + L-Glutamine + HCO3- + H2O <=> 2 ADP + Orthophosphate + L-Glutamate + Carbamoyl phosphate (R00575, EC 6.3.5.5). Catalysed by carbamoyl-phosphate synthase large subunit: LF145_04390; carbamoyl-phosphate synthase small subunit: LF145_04395.
2. Carbamoyl phosphate => N-Carbamoyl-L-aspartate. Carbamoyl phosphate + L-Aspartate <=> Orthophosphate + N-Carbamoyl-L-aspartate (R01397, EC 2.1.3.2). Catalysed by aspartate carbamoyltransferase catalytic subunit: LF145_04880.
3. N-Carbamoyl-L-aspartate <=> (S)-Dihydroorotate. (S)-Dihydroorotate + H2O <=> N-Carbamoyl-L-aspartate (R01993, EC 3.5.2.3). Catalysed by dihydroorotase: LF145_04875.
4. (S)-Dihydroorotate <=> Orotate. (S)-Dihydroorotate + Fumarate <=> Orotate + Succinate (R01867, EC 1.3.98.1). Catalysed by dihydroorotate dehydrogenase (fumarate): LF145_04870.
5. Orotate + 5-Phospho-alpha-D-ribose 1-diphosphate <=> Orotidine 5'-phosphate. Orotidine 5'-phosphate + Diphosphate <=> Orotate + 5-Phospho-alpha-D-ribose 1-diphosphate (R01870, EC 2.4.2.10). Catalysed by orotate phosphoribosyltransferase: LF145_00295, LF145_00435.
6. Orotidine 5'-phosphate => UMP. Orotidine 5'-phosphate <=> UMP + CO2 (R00965, EC 4.1.1.23). Catalysed by orotidine-5'-phosphate decarboxylase: pyrF (LF145_00290).

Further reactions
  Uracil => UMP. UMP + Diphosphate <=> Uracil + 5-Phospho-alpha-D-ribose 1-diphosphate (R00966, EC 2.4.2.9). Catalysed by uracil phosphoribosyltransferase: LF145_02460; pyrimidine operon attenuation protein / uracil phosphoribosyltransferase: pyrR (LF145_00285).
  dUMP => dUDP. ATP + dUMP <=> ADP + dUDP (R02098, EC 2.7.4.9). Catalysed by dTMP kinase: LF145_01780.
  Deoxyuridine => dUMP. ATP + Deoxyuridine <=> ADP + dUMP (R02099, EC 2.7.1.21). Catalysed by thymidine kinase: LF145_02440.
  Thymidine => dTMP. ATP + Thymidine <=> ADP + dTMP (R01567, EC 2.7.1.21). Catalysed by thymidine kinase: LF145_02440.
  UTP => dUTP. UTP + Formate <=> dUTP + CO2 + H2O (R11635, EC 1.1.98.6). Catalysed by ribonucleoside-triphosphate reductase (formate): nrdD (LF145_06050).
  Cytosine => Uracil. Cytosine + H2O <=> Uracil + Ammonia (R00974, EC 3.5.4.1). Catalysed by cytosine/creatinine deaminase: codA (LF145_01305).
  CMP <=> CDP. ATP + CMP <=> ADP + CDP (R00512, EC 2.7.4.25). Catalysed by CMP/dCMP kinase: LF145_03880.
  dCMP => dUMP. dCMP + H2O <=> dUMP + Ammonia (R01663, EC 3.5.4.12). Catalysed by dCMP deaminase: LF145_03370.
  dCMP <=> dCDP. ATP + dCMP <=> ADP + dCDP (R01665, EC 2.7.4.25). Catalysed by CMP/dCMP kinase: LF145_03880.
  2'-Deoxy-5-hydroxymethylcytidine-5'-diphosphate => 2'-Deoxy-5-hydroxymethylcytidine-5'-triphosphate. 2'-Deoxy-5-hydroxymethylcytidine-5'-diphosphate + ATP <=> 2'-Deoxy-5-hydroxymethylcytidine-5'-triphosphate + ADP (R00139, EC 2.7.4.6). Catalysed by nucleoside-diphosphate kinase: LF145_01060.
  CTP => dCTP. CTP + Formate <=> dCTP + CO2 + H2O (R11636, EC 1.1.98.6). Catalysed by ribonucleoside-triphosphate reductase (formate): nrdD.
  P1,P4-Bis(5'-uridyl) tetraphosphate => UTP. P1,P4-Bis(5'-uridyl) tetraphosphate + H2O <=> UTP + UMP (R00969, EC 3.6.1.17). Catalysed by bis(5'-nucleosidyl)-tetraphosphatase: LF145_07630.
  5-Methylcytosine => Thymine. 5-Methylcytosine + H2O <=> Thymine + Ammonia (R01411, EC 3.5.4.1). Catalysed by cytosine/creatinine deaminase: codA.

The pathway described above: Pyrimidine metabolism - Limosilactobacillus frumenti
KEGG pathway lfn00240
Class: Metabolism > Nucleotide metabolism

Modules complete in this genome
  Pyrimidine ribonucleotide biosynthesis, UMP => UDP/UTP,CDP/CTP (M00052)
  Deoxyribonucleotide biosynthesis, ADP/GDP/CDP/UDP => dATP/dGTP/dCTP/dUTP (M00053)
  Pyrimidine deoxyribonucleotide biosynthesis, UDP => dTTP (M00938)
